Carbohydrates and related molecules in Streptomyces atratus OK008
Subsystem of EMBL GEMs Streptomyces atratus OK008, a genome-scale metabolic model of Streptomyces atratus OK008. It holds 8 reactions and 5 genes.
The model file names no subsystems; reactions are grouped by the subsystem or pathway that their identifiers have in BiGG, VMH, KEGG or MetaCyc, so a group may be only a fragment of its pathway.

1. Alpha amylase (AAMYL_1), EC 3.2.1.1
   Starch -> Dextrin  (extracellular space)
   Genes: WP_037693872.1

2. Aldehyde dehydrogenase  propanal  NAD (ALDD3)
   H2O + NAD+ + Propanal -> 2 H+ + NADH + Propionate (n-C3:0)  (cytosol)
   Genes: WP_037688405.1 or WP_037690980.1

3. Aldehyde dehydrogenase  aminoacetaldehyde  NAD (ALDD31_1)
   H2O + NAD+ + Aminoacetaldehyde -> Glycine + H+ + NADH  (cytosol)
   Genes: WP_037688405.1 or WP_037690980.1

4. Aldehyde dehydrogenase  hexanal  NAD (ALDD6), EC 1.2.1.3, 1.2.1.36, 1.2.1.48
   H2O + NAD+ + Hexanal -> 2 H+ + Hexanoate (n-C6:0) + NADH  (cytosol)
   Genes: WP_037688405.1 or WP_037690980.1

5. Arabinose reductase (ARABRr), EC 1.1.1.2, 1.1.1.21
   L-Arabinose + H+ + NADPH <-> NADP+ + L Arabinitol  (cytosol)
   Genes: WP_037691306.1

6. Inositol catabolic reactions  lumped (INSCR)
   ATP + 2-Inosose -> ADP + Dihydroxyacetone phosphate + 2 H+ + Malonate semialdehyde  (cytosol)

7. Methyl cis aconitase (MCA)
   2-Methylcitrate <-> Methylisocitrate  (cytosol)

8. Salicin 6 phosphate glucohydrolase (S6PG), EC 3.2.1.86
   H2O + Salicin 6-phosphate -> D-Glucose 6-phosphate + 2 Hydroxymethyl phenol  (cytosol)
   Genes: WP_037698290.1